# Cell cycle organisation > organelle division > mitochondrion and peroxisome division > dynamin-like protein (DRP3)

Organism: Malus domestica
Source: MapMan bin assignment (PLAZA 5.0)

Genes assigned to this bin (3):
- MD05G1049000
- MD08G1051800
- MD15G1043500

Identifier: 13.6.2.1
Parent bin: Cell cycle organisation > organelle division > mitochondrion and peroxisome division
